A KEGG organism pathway
Organism: Chromobacterium haemolyticum (Prokaryotes > Bacteria > Betaproteobacteria > Chromobacterium)
Derived from the reference map by orthology, which does not show that the pathway is active here.

Genes
fliE (CH06BL_27810): flagellar hook-basal body complex protein FliE [K02408]
CH06BL_31940: hypothetical protein [K02408]
fliF (CH06BL_27800): flagellar M-ring protein [K02409]
CH06BL_31930: flagellar M-ring protein [K02409]
fliG (CH06BL_27790): flagellar motor switch protein G [K02410]
fliG (CH06BL_31920): flagellar motor switch protein FliG [K02410]
fliH (CH06BL_27780): flagellar assembly protein H [K02411]
fliH (CH06BL_31910): flagellar assembly protein FliH [K02411]
csaN (CH06BL_27770): probable type III secretion system ATP synthase [K02412; EC 7.4.2.8]
csaN (CH06BL_31900): probable type III secretion system ATP synthase [K02412; EC 7.4.2.8]
CH06BL_27760: hypothetical protein [K02413]
CH06BL_27750: hypothetical protein [K02414]
CH06BL_31850: hypothetical protein [K02414]
CH06BL_27740: hypothetical protein [K02415]
CH06BL_31840: hypothetical protein [K02415]
fliM (CH06BL_27730): flagellar motor switch protein FliM [K02416]
CH06BL_31950: hypothetical protein [K02416]
fliN (CH06BL_27720): flagellar motor switch protein [K02417]
CH06BL_31960: hypothetical protein [K02417]
CH06BL_27710: hypothetical protein [K02418]
fliP (CH06BL_27700): flagellar biosynthetic protein FliP [K02419]
lfiP (CH06BL_31970): flagellar biosynthetic protein FliP [K02419]
fliQ (CH06BL_27690): flagellar export apparatus protein FliQ [K02420]
lfiQ (CH06BL_31980): flagellar biosynthesis protein FliQ [K02420]
fliR (CH06BL_27680): flagellar biosynthetic protein FliR [K02421]
CH06BL_31990: flagellar biosynthetic protein FliR [K02421]
fhiA (CH06BL_32010): flagellar export/assembly protein LfhA [K02400]
civA (CH06BL_36160): invasion protein [K02400]
flhB (CH06BL_32000): flagellar biosynthesis protein FlhB [K02401]
CH06BL_36150: flagellar biosynthesis protein FlhB [K02401]
CH06BL_28340: hypothetical protein [K02386]
flgA (CH06BL_38290): flagellar basal body P-ring biosynthesis protein FlgA [K02386]
flgB (CH06BL_27290): flagellar basal body rod protein FlgB [K02387]
CH06BL_28330: flagellar basal body rod protein FlgB [K02387]
flgC (CH06BL_27280): flagellar basal body rod protein FlgC [K02388]
flgC (CH06BL_28320): flagellar basal body rod protein FlgC [K02388]
flgD (CH06BL_27270): basal-body rod modification protein FlgD [K02389]
CH06BL_28310: basal-body rod modification protein FlgD [K02389]
flgE (CH06BL_27260): flagellar hook protein FlgE [K02390]
lfgE (CH06BL_28300): flagellar hook protein FlgE [K02390]
flgF (CH06BL_27250): flagellar basal body protein [K02391]
CH06BL_28290: flagellar basal body protein [K02391]
flgG (CH06BL_27240): flagellar basal-body rod protein FlgG [K02392]
CH06BL_28280: flagellar basal-body rod protein FlgG [K02392]
flgH (CH06BL_27230): flagellar L-ring protein [K02393]
flgH1 (CH06BL_28270): flagellar L-ring protein 1 [K02393]
flgI (CH06BL_27220): flagellar P-ring protein [K02394]
flgI1 (CH06BL_28260): flagellar P-ring protein 1 [K02394]
flgJ (CH06BL_27210): flagellar rod assembly protein/muramidase FlgJ [K02395]
CH06BL_28250: hypothetical protein [K02395]
CH06BL_31770: hypothetical protein [K02395]
flgK (CH06BL_27200): flagellar hook-associated protein 1 [K02396]
lfgK (CH06BL_28240): flagellar hook-associated protein 1 [K02396]
flgL (CH06BL_27190): flagellar hook-filament junction protein FlgL [K02397]
lfgL (CH06BL_28230): flagellar hook-associated protein 3 [K02397]
CH06BL_14140: hypothetical protein [K09860]
fliC (CH06BL_24580): flagellin [K02406]
flaD (CH06BL_27150): flagellin [K02406]
fliC (CH06BL_37150): flagellin [K02406]
fliC (CH06BL_37160): flagellin [K02406]
CH06BL_06420: hypothetical protein [K02407]
fliD (CH06BL_20150): flagellar hook-associated protein 2 [K02407]
fliDL (CH06BL_31880): lateral flagellar hook-associated protein 2 [K02407]
fliD (CH06BL_37130): flagellar hook-associated protein 2 [K02407]
lafC (CH06BL_31870): flagellar protein FliS [K02422]
CH06BL_37120: flagellar protein FliS [K02422]
motA (CH06BL_16910): flagellar motor protein MotA [K02556]
motA (CH06BL_27990): flagellar motor protein MotA [K02556]
motA (CH06BL_31820): flagellar motor protein MotA [K02556]
motC (CH06BL_36200): flagellar motor protein [K02556]
CH06BL_16920: hypothetical protein [K02557]
motD (CH06BL_31230): flagellar motor protein MotD [K02557]
mbhA (CH06BL_31810): hypothetical protein [K02557]
CH06BL_31790: hypothetical protein [K02398]
CH06BL_38280: hypothetical protein [K02398]
CH06BL_31780: hypothetical protein [K02399]
CH06BL_38270: hypothetical protein [K02399]
CH06BL_39850: cysteine ABC transporter [K02424]
rpoD (CH06BL_38500): RNA polymerase sigma factor RpoD [K03086]
rpoN (CH06BL_08380): RNA polymerase sigma-54 factor [K03092]
flrC (CH06BL_27820): sigma-54-dependent Fis family transcriptional regulator [K10943]
fliA (CH06BL_31830): DNA-directed RNA polymerase sigma-70 factor [K02405]
fliA (CH06BL_36190): RNA polymerase sigma factor FliA [K02405]

Name of this pathway: Flagellar assembly - Chromobacterium haemolyticum
KEGG pathway chae02040
Class: Cellular Processes > Cell motility
